Gastric cancer network 2
Canis familiaris pathway, WikiPathways WP2363
This pathway was inferred from Homo sapiens pathway WP2363.gpml (WP2363_r141753) with a 85.0% conversion rate.
Classified as: cancer pathway; disease pathway; stomach cancer; cancer; gastric adenocarcinoma

Network generated by mapping candidate oncogenes and tumor suppressor genes identified by integrated analysis of expression array and aCGH data. Network generated by Ingenuity Pathway Analysis.

Proteins on this pathway have targeted assays available via the CPTAC Assay Portal

Steps of the pathway (the order is not curated; it follows the arrows of the diagram):
1. SNURF -- UBE2T
2. SNURF -- TP53
3. UBE2T leads to FANCI
4. FANCI -- UBE2C
5. UBE2C -- UBE2C
6. TP53 leads to RNF144B
7. TP53 leads to COL9A1
8. TP53 leads to MTDH (dashed line)
9. TP53 leads to UBE2T (dashed line)
10. TP53 -- COL9A3
11. TP53 leads to RAD17 (dashed line)
12. TP53 leads to FANCI (dashed line)
13. TP53 -- RFC3
14. TP53 leads to TP53
15. TP53 -- S100A6
16. TP53 leads to EGFR
17. TP53 leads to UBE2C
18. TP53 leads to RFC4
19. TP53 leads to ATAD2 (dashed line)
20. TP53 leads to LBR
21. TP53 <-> MYC
22. TP53 -- CEBPZ
23. RNF144B -- UBE2T
24. COL9A1 -- COL9A3
25. RAD17 -- RFC4
26. RFC4 -- CHTF8
27. RFC4 -- MYC
28. MYC leads to S100A6
29. MYC leads to UBE2C
30. MYC leads to Rfc? (dashed line)
31. MYC leads to RECCL4
32. MYC -- CEBPZ
33. MYC leads to CD48
34. MYC leads to LMNB2 (dashed line)
35. S100A6 -- S100A6
36. S100A6 -- CACYBP
37. CACYBP -- CACYBP
38. Rfc? leads to RFC3
39. Rfc? leads to RFC4
40. RFC3 -- RAD17
41. RFC3 -- DSCC1
42. RFC3 -- RFC4
43. RFC3 -- CHTF8
44. DSCC1 -- RFC4
45. DSCC1 -- CHTF8
46. RECCL4 -- RECCL4
47. RECCL4 leads to LMNB2
48. EGFR leads to EGFR
49. EGFR -- MYC
50. EGFR inhibits TOP2A (dashed line)
51. EGFR -- CTNNB1
52. TOP2A leads to MYC (dashed line)
53. TOP2A -- TOP2A
54. CTNNB1 <-> TP53
55. CTNNB1 -- CACYBP
56. CTNNB1 <-> MYC
57. CTNNB1 leads to CTNNB1
58. CTNNB1 -- AHCTF1
59. CTNNB1 -- BRIX1
60. BRIX1 -- CD48
61. ATAD2 leads to MYC (dashed line)
62. LBR -- MYC
63. CHTF18 -- RFC3
64. CHTF18 -- DSCC1
65. CHTF18 -- RFC4
66. CHTF18 -- CHTF8
67. PLAC8B leads to TP53 (dashed line)
68. OTUD5 -- TP53
69. OTUD5 -- CACYBP
70. MIRLET7E leads to LBR
71. MIRLET7E leads to FAM91A1
72. MIRLET7E leads to AHCTF1
73. Basc leads to RFC4
74. Basc leads to Rfc?

Gene products (32): LMNB2, CD48, MTDH, UBE2C, COL9A3, PLAC8B, TP53, COL9A1, UBE2T, RNF144B, FANCI, SNURF, RAD17, DSCC1, RFC3, CHTF18, TOP2A, LBR, OTUD5, CACYBP, S100A6, AHCTF1, CTNNB1, MIRLET7E, FAM91A1, ATAD2, CEBPZ, MYC, BRIX1, CHTF8, RFC4, EGFR

References:
- Fan B et al. (2012) Integration of DNA copy number alterations and transcriptional expression analysis in human gastric cancer. PLoS One. PMID 22539939